2-carboxy-1,4-naphthoquinol biosynthesis

Organism: Thellungiella parvula
Source: TparvulaCyc enzyme list, placed on PMN pathways by enzyme name (computationally predicted pathway/genome database)

Reactions in order:
1. chorismate => isochorismate (EC 5.4.4.2; ISOCHORSYN-RXN)
   enzyme: isochorismate synthase, encoded by TP1G16850, TP5G29830
2. H+ + isochorismate + 2-oxoglutarate => (1R,2S,5S,6S)-2-succinyl-5-enolpyruvyl-6-hydroxycyclohex-3-ene-1-carboxylate + CO2 (EC 2.2.1.9; 2.5.1.64-RXN)
   enzyme: 2-succinyl-5-enolpyruvyl-6-hydroxy-3-cyclohexene-1-carboxylate synthase, encoded by TP5G24010, TP5G24020, TP5G24030
3. (1R,2S,5S,6S)-2-succinyl-5-enolpyruvyl-6-hydroxycyclohex-3-ene-1-carboxylate => (1R,6R)-6-hydroxy-2-succinylcyclohexa-2,4-diene-1-carboxylate + pyruvate (EC 4.2.99.20; RXN-9310)
   enzyme: (1R,6R)-2-succinyl-6-hydroxy-2,4-cyclohexadiene-1-carboxylate synthase, encoded by TP5G24010, TP5G24020, TP5G24030
4. (1R,6R)-6-hydroxy-2-succinylcyclohexa-2,4-diene-1-carboxylate => 2-succinylbenzoate + H2O (EC 4.2.1.113; O-SUCCINYLBENZOATE-COA-SYN-RXN)
   enzyme: o-succinylbenzoate synthase, encoded by TP5G24010, TP5G24020, TP5G24030
5. 2-succinylbenzoate + coenzyme A + ATP => 4-(2'-carboxyphenyl)-4-oxobutyryl-CoA + AMP + diphosphate (EC 6.2.1.26; O-SUCCINYLBENZOATE-COA-LIG-RXN)
   no enzyme is linked to this step in the database
6. H+ + 4-(2'-carboxyphenyl)-4-oxobutyryl-CoA => 1,4-dihydroxy-2-naphthoyl-CoA + H2O (EC 4.1.3.36; NAPHTHOATE-SYN-RXN)
   enzyme: 1,4-dihydroxy-2-naphthoyl-CoA synthase, encoded by TP2G04210
7. 1,4-dihydroxy-2-naphthoyl-CoA + H2O => H+ + 1,4-dihydroxy-2-naphthoate + coenzyme A (EC 3.1.2.28; RXN-9311)
   enzyme: 1,4-dihydroxy-2-naphthoyl-CoA hydrolase, encoded by TP5G24010, TP5G24020, TP5G24030, TP1G35280, TP2G19330

Genes (8): TP1G16850, TP5G29830, TP5G24010, TP5G24020, TP5G24030, TP2G04210, TP1G35280, TP2G19330

Identifier: PWY-5837
Pathway class: 1,4-Dihydroxy-2-Naphthoate Biosynthesis
Part of: superpathway of phylloquinol biosynthesis
Linked pathways: 1,4-dihydroxy-2-naphthoate -> demethylmenaquinol-8 biosynthesis I
Evidence in the reference record: experimental

Summary (from the reference record of this pathway):
2-carboxy-1,4-naphthoquinol is a branch point metabolite leading to the biosynthesis of menaquinone (vitamin K2, in bacteria), phylloquinone (vitamin K1 in plants), and many plant pigments, including some two-ring naphthoquinones (such as lawsone and juglone) and the three-ring anthraquinones (such as alizarin and munjistin). These pigments are mostly found in Rubiaceae, where at least some of them are phytoalexins involved in plant defense. Many of these pigments were used as dyes since the early human history. The benzenoid ring (or A ring) of 1,4-dihydroxy-2-naphthoate is derived from chorismate, derived via the shikimate pathway. The quinone ring (or B ring) is formed by addition of 2-oxoglutarate.
